L-isoleucine biosynthesis in Ignatzschineria ureiclastica

Class: Amino-acid biosynthesis. Proteins placed by automatic annotation (unreviewed entries).

Sub-pathway: 2-oxobutanoate from L-threonine
Step 1 of 1: threonine ammonia-lyase (EC 4.3.1.19). Genes: ilvA (DC083_01765, A0A2U2AH02)
  L-threonine = 2-oxobutanoate + NH4(+) [RHEA:22108]

Sub-pathway: L-isoleucine from 2-oxobutanoate
Step 1 of 4: acetolactate synthase (EC 2.2.1.6). Genes: DC083_05915 (A0A2U2ADC6), ilvB (DC083_05920, A0A2U2ADM6)
  2 pyruvate + H(+) = (2S)-2-acetolactate + CO2 [RHEA:25249]
Step 2 of 4: ketol-acid reductoisomerase (NADP(+)) (EC 1.1.1.86); ketol-acid reductoisomerase [NAD(P)(+)] (EC 1.1.1.383). Genes: ilvC (DC083_05910, A0A2U2ADF8)
  (2R)-2,3-dihydroxy-3-methylbutanoate + NADP(+) = (2S)-2-acetolactate + NADPH + H(+) [RHEA:22068]
  (2R,3R)-2,3-dihydroxy-3-methylpentanoate + NADP(+) = (S)-2-ethyl-2-hydroxy-3-oxobutanoate + NADPH + H(+) [RHEA:13493]
Step 3 of 4: dihydroxy-acid dehydratase (EC 4.2.1.9). Genes: ilvD (DC083_06250, A0A2U2ADI3)
  (2R,3R)-2,3-dihydroxy-3-methylpentanoate = (S)-3-methyl-2-oxopentanoate + H2O [RHEA:27694]
  (2R)-2,3-dihydroxy-3-methylbutanoate = 3-methyl-2-oxobutanoate + H2O [RHEA:24809]
